MapMan bin: Lipid metabolism > glycerolipid biosynthesis > phosphatidylethanolamine > lyso-phosphatidylethanolamine acyltransferase (LPEAT)
Species: Oropetium thomaeum
Database: MapMan bin assignment (PLAZA 5.0)
Identifier: 5.2.4.4
Parent bin: Lipid metabolism > glycerolipid biosynthesis > phosphatidylethanolamine

Genes assigned to this bin (3):
- Ot_Chr5_g05345
- Ot_Chr3_g22878
- Ot_Chr2_g16358
